Glutathione metabolism in Sphingobium indicum UT26S

Class: Sulfur metabolism. Proteins placed by automatic annotation (unreviewed entries).

Member: gamma-glutamyltransferase (EC 2.3.2.2); glutathione gamma-glutamate hydrolase (EC 3.4.19.13). Genes: ggt (SJA_C1-34040, D4Z6K6)
  an N-terminal (5-L-glutamyl)-[peptide] + an alpha-amino acid = 5-L-glutamyl amino acid + an N-terminal L-alpha-aminoacyl-[peptide] [RHEA:23904]
  glutathione + H2O = L-cysteinylglycine + L-glutamate [RHEA:28807]
  an S-substituted glutathione + H2O = an S-substituted L-cysteinylglycine + L-glutamate [RHEA:59468]
